Pathway: altered melanocortin system pathway
Species: Canis lupus familiaris
Database: Rat Genome Database Pathway Ontology annotations
Description: A melanocortin dependent system pathway that deviates from what its normal course should be. Mutations in the prohormone gene PMOC and the modifying enzyme PC1 are linked to obesity. Mutations in MC2R receptor and its accessory protein MRAP have been associated with type 1 and 2 familial glucocorticoid deficiency, respectively.
Identifier: PW:0000366
Parent terms: is a altered energy homeostasis pathway; is a melanocortin system pathway; is a altered peptide and protein hormone signaling pathway
Evidence codes: ISO sequence orthology

Genes annotated directly (5):
- POMC (proopiomelanocortin): ISO PMID:11874690
- SDC1 (syndecan 1): ISO PMID:15189116
- MC4R (melanocortin 4 receptor): ISO PMID:15189116
- AGRP (agouti related neuropeptide): ISO PMID:15189116
- PCSK1 (proprotein convertase subtilisin/kexin type 1): ISO PMID:11874690
